EMBL GEMs Rufibacter ruber CCM 8646: Carbohydrates and related molecules
Organism: Rufibacter ruber CCM 8646
5 reactions and 3 genes.
The model file names no subsystems; reactions are grouped by the subsystem or pathway that their identifiers have in BiGG, VMH, KEGG or MetaCyc, so a group may be only a fragment of its pathway.

reaction | equation | compartment | EC | gene rule | PMID
ALDD3: Aldehyde dehydrogenase  propanal  NAD | H2O + NAD+ + Propanal -> 2 H+ + NADH + Propionate (n-C3:0) | cytosol | - | WP_066833475.1 | -
FORAMD | H2O + Formamide -> Formate + Ammonium | cytosol | 3.5.1.49 | - | -
GLXCBL: Glyoxalate carboligase | 2 Glyoxylate + H+ -> CO2 + 2 Hydroxy 3 oxopropanoate | cytosol | 4.1.1.47 | WP_066833692.1 | -
HOXPRx: 2 hydroxy 3 oxopropionate reductase  NAD | (R)-Glycerate + NAD+ <-> H+ + NADH + 2 Hydroxy 3 oxopropanoate | cytosol | 1.1.1, 1.1.1.60 | - | -
MLTG6: Maltodextrin glucosidase  dextrin | 2 H2O + Dextrin -> 2 D-Glucose | cytosol | - | WP_066836591.1 | -

Genes: WP_066833475.1, WP_066833692.1, WP_066836591.1